Organism: Rattus norvegicus (translated from human by orthology)
Evidence: text mining, prediction, high-throughput screens or automatic expansion of pathway diagrams; not curated as such by hand

Text-mined or predicted regulation:
Transcription factors without a cited paper, each regulates transcription of [this gene product]: Egr1 [PAZAR, DoRothEA confidence D]

Target: Syce1l
Identifier: D4AAR3